Lipoprotein biosynthesis (N-acyl transfer) in Chromohalobacter israelensis DSM 3043

Class: Protein modification. Proteins placed by automatic annotation (unreviewed entries).

Member: apolipoprotein N-acyltransferase (EC 2.3.1.269). Genes: lnt (Csal_2338, Q1QV20)
  N-terminal S-1,2-diacyl-sn-glyceryl-L-cysteinyl-[lipoprotein] + a glycerophospholipid = N-acyl-S-1,2-diacyl-sn-glyceryl-L-cysteinyl-[lipoprotein] + a 2-acyl-sn-glycero-3-phospholipid + H(+) [RHEA:48228]
